# Secondary metabolism > phenolics > flavonoid biosynthesis > dihydroflavonols > flavonoid 3'-hydroxylase

Organism: Oryza sativa ssp. japonica
Source: MapMan bin assignment (PLAZA 5.0)

Genes assigned to this bin (1):
- LOC4348304 (flavonoid 3'-monooxygenase CYP75B3-like)

Identifier: 9.2.2.5.1
Parent bin: Secondary metabolism > phenolics > flavonoid biosynthesis > dihydroflavonols
